Pathway: Porphyrin metabolism - Dermacoccus abyssi
KEGG pathway day00860
Organism: Dermacoccus abyssi (Prokaryotes > Bacteria > Actinomycetota > Dermacoccus)
Genes are placed on KEGG's reference pathway by orthology. The organism may not use every step.
Class: Metabolism > Metabolism of cofactors and vitamins

Porphyrins are a group of chemical compounds with the backbone ring structure consisting of four linked pyrrole units. Metal complexes of porphyrins, as well as those of corrinoids with the one-carbon shorter ring structure, play important biological roles. They include iron-containing heme, magnesium-containing chlorophyll, nickel-containing coenzyme F430 and cobalt-containing cobamide (such as vitamin B12 coenzyme) as shown in this map.

## Cobalamin biosynthesis, cobyrinate a,c-diamide => cobalamin (module M00122, complete in this genome)
1) Cob(II)yrinate a,c diamide => Adenosyl cobyrinate a,c diamide. 2 ATP + 2 Cob(II)yrinate a,c diamide + [Reduced NADPH---hemoprotein reductase] <=> 2 Triphosphate + 2 Adenosyl cobyrinate a,c diamide + [Oxidized NADPH---hemoprotein reductase] (R12184, EC 2.5.1.17). Catalysed by cob(I)alamin adenosyltransferase: FV141_04235; cob(I)alamin adenosyltransferase: cobO (FV141_07150).
2) Adenosyl cobyrinate a,c diamide => Adenosyl cobyrinate hexaamide. Adenosyl cobyrinate a,c diamide + 4 L-Glutamine + 4 ATP + 4 H2O <=> Adenosyl cobyrinate hexaamide + 4 L-Glutamate + 4 Orthophosphate + 4 ADP (R05225, EC 6.3.5.10). Catalysed by adenosylcobyric acid synthase: FV141_07090.
3) Adenosyl cobyrinate hexaamide => Adenosyl cobinamide. ATP + Adenosyl cobyrinate hexaamide + (R)-1-Aminopropan-2-ol <=> ADP + Orthophosphate + Adenosyl cobinamide (R07302, EC 6.3.1.10). Catalysed by adenosylcobinamide-phosphate synthase: cobD (FV141_07175).
4) Adenosyl cobinamide => Adenosyl cobinamide phosphate. Adenosyl cobinamide + ATP <=> Adenosyl cobinamide phosphate + ADP (R05221, EC 2.7.1.156). Catalysed by adenosylcobinamide kinase / adenosylcobinamide-phosphate guanylyltransferase: FV141_07170. Alternatively: Adenosyl cobinamide + GTP <=> Adenosyl cobinamide phosphate + GDP (R06558, EC 2.7.1.156). Catalysed by adenosylcobinamide kinase / adenosylcobinamide-phosphate guanylyltransferase: FV141_07170.
  Alternative to steps 3-4: Adenosyl cobyrinate hexaamide => Adenosyl cobinamide phosphate. Adenosyl cobyrinate hexaamide + D-1-Aminopropan-2-ol O-phosphate + ATP <=> Adenosyl cobinamide phosphate + ADP + Orthophosphate (R06529, EC 6.3.1.10). Catalysed by adenosylcobinamide-phosphate synthase: cobD.
5) Adenosyl cobinamide phosphate => Adenosine-GDP-cobinamide. Adenosyl cobinamide phosphate + GTP <=> Adenosine-GDP-cobinamide + Diphosphate (R05222, EC 2.7.7.62). Catalysed by adenosylcobinamide kinase / adenosylcobinamide-phosphate guanylyltransferase: FV141_07170.
6) New starting compound: Dimethylbenzimidazole => N1-(5-Phospho-alpha-D-ribosyl)-5,6-dimethylbenzimidazole. Nicotinate D-ribonucleotide + Dimethylbenzimidazole <=> Nicotinate + N1-(5-Phospho-alpha-D-ribosyl)-5,6-dimethylbenzimidazole + H+ (R04148, EC 2.4.2.21). Catalysed by nicotinate-nucleotide--dimethylbenzimidazole phosphoribosyltransferase: bluB (FV141_07110).
7) N1-(5-Phospho-alpha-D-ribosyl)-5,6-dimethylbenzimidazole => alpha-Ribazole. N1-(5-Phospho-alpha-D-ribosyl)-5,6-dimethylbenzimidazole + H2O <=> alpha-Ribazole + Orthophosphate (R04594, EC 3.1.3.73). Catalysed by ribonuclease H / adenosylcobalamin/alpha-ribazole phosphatase: FV141_08060.
8) Adenosine-GDP-cobinamide + alpha-Ribazole => Cobamide coenzyme. Cobamide coenzyme + GMP <=> Adenosine-GDP-cobinamide + alpha-Ribazole (R05223, EC 2.7.8.26). Catalysed by adenosylcobinamide-GDP ribazoletransferase: FV141_07165.

## Heme biosynthesis, bacteria, glutamyl-tRNA => coproporphyrin III => heme (module M00926, complete in this genome)
1) L-Glutamyl-tRNA(Glu) => (S)-4-Amino-5-oxopentanoate. L-Glutamyl-tRNA(Glu) + NADPH + H+ <=> (S)-4-Amino-5-oxopentanoate + tRNA(Glu) + NADP+ (R04109, EC 1.2.1.70). Catalysed by glutamyl-tRNA reductase: FV141_11775.
2) (S)-4-Amino-5-oxopentanoate => 5-Aminolevulinate. 5-Aminolevulinate <=> (S)-4-Amino-5-oxopentanoate (R02272, EC 5.4.3.8). Catalysed by glutamate-1-semialdehyde 2,1-aminomutase: hemL (FV141_11730).
3) 5-Aminolevulinate => Porphobilinogen. 2 5-Aminolevulinate <=> Porphobilinogen + 2 H2O (R00036, EC 4.2.1.24). Catalysed by porphobilinogen synthase: hemB (FV141_11760).
4) Porphobilinogen => Hydroxymethylbilane. 4 Porphobilinogen + H2O <=> Hydroxymethylbilane + 4 Ammonia (R00084, EC 2.5.1.61). Catalysed by hydroxymethylbilane synthase: hemC (FV141_11770).
5) Hydroxymethylbilane => Uroporphyrinogen III. Hydroxymethylbilane <=> Uroporphyrinogen III + H2O (R03165, EC 4.2.1.75). Catalysed by uroporphyrinogen-III synthase: FV141_02725; uroporphyrinogen III methyltransferase / synthase: FV141_11765.
6) Uroporphyrinogen III => Coproporphyrinogen III. Uroporphyrinogen III <=> Coproporphyrinogen III + 4 CO2 (R03197, EC 4.1.1.37). Catalysed by uroporphyrinogen decarboxylase: hemE (FV141_05900).
7) Coproporphyrinogen III => Coproporphyrin III. Coproporphyrinogen III + 3 Oxygen <=> Coproporphyrin III + 3 Hydrogen peroxide (R04178, EC 1.3.3.15). Catalysed by protoporphyrinogen/coproporphyrinogen III oxidase: hemG (FV141_05925).
8) Coproporphyrin III => Fe-coproporphyrin III. Fe-coproporphyrin III + 2 H+ <=> Coproporphyrin III + Fe2+ (R11329, EC 4.99.1.9). Catalysed by protoporphyrin/coproporphyrin ferrochelatase: FV141_05745.
9) Fe-coproporphyrin III => Heme. Fe-coproporphyrin III + 2 Hydrogen peroxide <=> Heme + 2 CO2 + 4 H2O (R11522, EC 1.3.98.5). Catalysed by hydrogen peroxide-dependent heme synthase: FV141_05930.

## Cobalamin biosynthesis, aerobic, uroporphyrinogen III => precorrin 2 => cobyrinate a,c-diamide (module M00925, partly present)
1) Uroporphyrinogen III => Precorrin 2. 2 S-Adenosyl-L-methionine + Uroporphyrinogen III <=> 2 S-Adenosyl-L-homocysteine + Precorrin 2 (R03194, EC 2.1.1.107). Catalysed by uroporphyrin-III C-methyltransferase: cobA (FV141_07160), cobA (FV141_02720); uroporphyrinogen III methyltransferase / synthase: FV141_11765.
2) Precorrin 2 => Precorrin 3A. S-Adenosyl-L-methionine + Precorrin 2 <=> S-Adenosyl-L-homocysteine + Precorrin 3A + H+ (R03948, EC 2.1.1.130). Catalysed by precorrin-2 C20-methyltransferase / precorrin-3B C17-methyltransferase: cobJ (FV141_07130).
3) Precorrin 3A => Precorrin 3B. Precorrin 3A + Oxygen + NADH + H+ <=> Precorrin 3B + NAD+ + H2O (R05217, EC 1.14.13.83). Catalysed by precorrin-3B synthase: FV141_07120.
4) Precorrin 3B => Precorrin 4. S-Adenosyl-L-methionine + Precorrin 3B <=> S-Adenosyl-L-homocysteine + Precorrin 4 (R05180, EC 2.1.1.131). Catalysed by precorrin-2 C20-methyltransferase / precorrin-3B C17-methyltransferase: cobJ.
5) Precorrin 4 => Precorrin 5. S-Adenosyl-L-methionine + Precorrin 4 <=> S-Adenosyl-L-homocysteine + Precorrin 5 (R05181, EC 2.1.1.133). Catalysed by precorrin-4/cobalt-precorrin-4 C11-methyltransferase: FV141_07135.
6) Precorrin 5 => Precorrin 6X. Precorrin 6X + Acetate + S-Adenosyl-L-homocysteine <=> Precorrin 5 + S-Adenosyl-L-methionine + H2O (R05219, EC 2.1.1.152). Catalysed by precorrin-6A synthase: FV141_07095.
7) Precorrin 6X => Precorrin 6Y. Precorrin 6Y + NADP+ <=> Precorrin 6X + NADPH + H+ (R05150, EC 1.3.1.54). Catalysed by precorrin-6A/cobalt-precorrin-6A reductase: FV141_07180.
8) Precorrin 6Y => Precorrin 8X. 2 S-Adenosyl-L-methionine + Precorrin 6Y <=> 2 S-Adenosyl-L-homocysteine + Precorrin 8X + CO2 (R05149, EC 2.1.1.132). Catalysed by precorrin-6B C5,15-methyltransferase / cobalt-precorrin-6B C5,C15-methyltransferase: cbiE (FV141_07140).
9) Precorrin 8X <=> Hydrogenobyrinate (R05177, EC 5.4.99.61). Catalysed by precorrin-8X/cobalt-precorrin-8 methylmutase: FV141_07125.
10) Hydrogenobyrinate => Hydrogenobyrinate a,c diamide. Hydrogenobyrinate + 2 L-Glutamine + 2 ATP + 2 H2O <=> Hydrogenobyrinate a,c diamide + 2 Orthophosphate + 2 L-Glutamate + 2 ADP (R05224, EC 6.3.5.9). Catalysed by cobyrinic acid a,c-diamide synthase: FV141_07155.
11) Hydrogenobyrinate a,c diamide => Cob(II)yrinate a,c diamide. Hydrogenobyrinate a,c diamide + Cobalt ion + ATP + H2O <=> Cob(II)yrinate a,c diamide + Orthophosphate + ADP + H+ (R05227, EC 6.6.1.2). Catalysed by cobaltochelatase CobN: cobN (FV141_07115).

## Heme biosynthesis, plants and bacteria, glutamate => heme (module M00121, partly present)
1) L-Glutamate => L-Glutamyl-tRNA(Glu). tRNA(Glu) + L-Glutamate + ATP <=> L-Glutamyl-tRNA(Glu) + Diphosphate + AMP (R05578, EC 6.1.1.17). Catalysed by glutamyl-tRNA synthetase: FV141_09000.
2) L-Glutamyl-tRNA(Glu) => (S)-4-Amino-5-oxopentanoate. Reaction R04109 (FV141_11775), as in step 1 of module M00926.
3) (S)-4-Amino-5-oxopentanoate => 5-Aminolevulinate. Reaction R02272 (hemL), as in step 2 of module M00926.
4) 5-Aminolevulinate => Porphobilinogen. Reaction R00036 (hemB), as in step 3 of module M00926.
5) Porphobilinogen => Hydroxymethylbilane. Reaction R00084 (hemC), as in step 4 of module M00926.
6) Hydroxymethylbilane => Uroporphyrinogen III. Reaction R03165 (FV141_02725, FV141_11765), as in step 5 of module M00926.
7) Uroporphyrinogen III => Coproporphyrinogen III. Reaction R03197 (hemE), as in step 6 of module M00926.
8) Coproporphyrinogen III => Protoporphyrinogen IX. Reaction R03220 or R06895. No gene is listed for this step.
9) Protoporphyrinogen IX => Protoporphyrin. Protoporphyrinogen IX + 3 Oxygen <=> Protoporphyrin + 3 Hydrogen peroxide (R03222, EC 1.3.3.4). Catalysed by protoporphyrinogen/coproporphyrinogen III oxidase: hemG.
10) Protoporphyrin => Heme. Protoporphyrin + Fe2+ <=> Heme + 2 H+ (R00310, EC 4.98.1.1). Catalysed by protoporphyrin/coproporphyrin ferrochelatase: FV141_05745.

## Further reactions
  Cobalt-sirohydrochlorin => Cobalt-factor III. Cobalt-sirohydrochlorin + S-Adenosyl-L-methionine <=> Cobalt-factor III + S-Adenosyl-L-homocysteine (R05808, EC 2.1.1.151). Catalysed by precorrin-2 C20-methyltransferase / precorrin-3B C17-methyltransferase: cobJ.
  Cobalt-precorrin 4 => Cobalt-precorrin 5A. Cobalt-precorrin 4 + S-Adenosyl-L-methionine <=> Cobalt-precorrin 5A + S-Adenosyl-L-homocysteine (R05810, EC 2.1.1.271). Catalysed by precorrin-4/cobalt-precorrin-4 C11-methyltransferase: FV141_07135.
  Cobalt-precorrin 6 => Cobalt-dihydro-precorrin 6. Cobalt-precorrin 6 + NADH + H+ <=> Cobalt-dihydro-precorrin 6 + NAD+ (R05812, EC 1.3.1.106). Catalysed by precorrin-6A/cobalt-precorrin-6A reductase: FV141_07180.
  Cobalt-dihydro-precorrin 6 => Cobalt-precorrin 7. Cobalt-dihydro-precorrin 6 + S-Adenosyl-L-methionine <=> Cobalt-precorrin 7 + S-Adenosyl-L-homocysteine + CO2 (R07774, EC 2.1.1.196). Catalysed by precorrin-6B C5,15-methyltransferase / cobalt-precorrin-6B C5,C15-methyltransferase: cbiE.
  Cobalt-precorrin 7 => Cobalt-precorrin 8. Cobalt-precorrin 7 + S-Adenosyl-L-methionine <=> Cobalt-precorrin 8 + S-Adenosyl-L-homocysteine (R07775, EC 2.1.1.289). Catalysed by precorrin-6B C5,15-methyltransferase / cobalt-precorrin-6B C5,C15-methyltransferase: cbiE.
  Cobalt-precorrin 8 <=> Cobyrinate (R05814, EC 5.4.99.60). Catalysed by precorrin-8X/cobalt-precorrin-8 methylmutase: FV141_07125.
  Cobyrinate => Cob(II)yrinate a,c diamide. Cobyrinate + 2 L-Glutamine + 2 ATP + 2 H2O <=> Cob(II)yrinate a,c diamide + 2 L-Glutamate + 2 ADP + 2 Orthophosphate (R05815, EC 6.3.5.11). Catalysed by cobyrinic acid a,c-diamide synthase: FV141_07155.
  Cob(I)yrinate a,c diamide => Adenosyl cobyrinate a,c diamide. Cob(I)yrinate a,c diamide + ATP <=> Adenosyl cobyrinate a,c diamide + Triphosphate (R05220, EC 2.5.1.17). Catalysed by cob(I)alamin adenosyltransferase: FV141_04235; cob(I)alamin adenosyltransferase: cobO.
  Uroporphyrinogen I => Coproporphyrinogen I. Uroporphyrinogen I <=> Coproporphyrinogen I + 4 CO2 (R04972, EC 4.1.1.37). Catalysed by uroporphyrinogen decarboxylase: hemE.
  Protoporphyrin => Magnesium protoporphyrin. ATP + Protoporphyrin + Magnesium cation + H2O <=> ADP + Orthophosphate + Magnesium protoporphyrin + 2 H+ (R03877, EC 6.6.1.1). Catalysed by magnesium chelatase subunit D: FV141_07145.
  Heme => Heme O. Heme + H2O + trans,trans-Farnesyl diphosphate <=> Heme O + Diphosphate (R07411, EC 2.5.1.141). Catalysed by heme o synthase: FV141_06970.
  Heme O => Heme A. Heme O + H2O + 2 Acceptor <=> Heme A + 2 Reduced acceptor (R07412, EC 1.17.99.9). Catalysed by heme a synthase: FV141_06965.
  Heme => Biliverdin + Fe2+. Heme + 6 Reduced ferredoxin + 3 Oxygen + 6 H+ <=> Biliverdin + Fe2+ + CO + 6 Oxidized ferredoxin + 3 H2O (R11579, EC 1.14.15.20). Catalysed by heme oxygenase (biliverdin-producing, ferredoxin): FV141_00350.
  Cob(I)alamin => Cobamide coenzyme. ATP + Cob(I)alamin <=> Triphosphate + Cobamide coenzyme (R01492, EC 2.5.1.17). Catalysed by cob(I)alamin adenosyltransferase: FV141_04235; cob(I)alamin adenosyltransferase: cobO.
  Cobinamide => Adenosyl cobinamide. ATP + Cobinamide <=> Triphosphate + Adenosyl cobinamide (R07268, EC 2.5.1.17). Catalysed by cob(I)alamin adenosyltransferase: FV141_04235; cob(I)alamin adenosyltransferase: cobO.

## Modules complete in this genome
  Cobalamin biosynthesis, cobyrinate a,c-diamide => cobalamin (M00122)
  Heme biosynthesis, bacteria, glutamyl-tRNA => coproporphyrin III => heme (M00926)
